Glycine, serine and threonine metabolism in Anaeromyxobacter dehalogenans 2CP 1
Subsystem of EMBL GEMs Anaeromyxobacter dehalogenans 2CP 1, a genome-scale metabolic model of Anaeromyxobacter dehalogenans 2CP 1. It holds 3 reactions and 5 genes.
The model file names no subsystems; reactions are grouped by the subsystem or pathway that their identifiers have in BiGG, VMH, KEGG or MetaCyc, so a group may be only a fragment of its pathway.

- Hydrogen sulfide + L-Serine => L-Cysteine + H2O in the cytosol. L-cysteine (EC 4.2.1.22), encoded by WP_015934578.1.
- Glycine + H+ + Lipoylprotein => CO2 + S Aminomethyldihydrolipoylprotein in the cytosol. Glycine-cleavage complex (EC 1.4.4.2), no gene assigned.
- 2-Oxobutanoate + Coenzyme A + Nicotinamide adenine dinucleotide => CO2 + Nicotinamide adenine dinucleotide - reduced + Propanoyl-CoA in the cytosol. 2-Oxobutanoate dehydrogenase, cytosolic, encoded by WP_012526063.1 and WP_012633298.1 and WP_012633299.1 and WP_012633302.1.